superpathway of polyamine biosynthesis II

Organism: Salvia miltiorrhiza Bunge
Source: RedsageCyc enzyme list, placed on PMN pathways by enzyme name (computationally predicted pathway/genome database)

Identifier: POLYAMINSYN3-PWY
Synonyms: polyamn
Pathway class: Amide, Amidine, Amine, and Polyamine Biosynthesis
Sub-pathways: spermidine biosynthesis I; putrescine biosynthesis III; putrescine biosynthesis II
Evidence in the reference record: computational

Summary (from the reference record of this pathway):
The polyamines (the most common of which are putrescine, spermidine, and spermine) are a group of positively charged organic polycations that are involved in many biological processes, including binding to nucleic acids, stabilizing membranes, and stimulating several enzymes [PMID 3157043, 4873311, 1409623, 2185470]. While it is clear that polyamines are essential for normal cell growth, we still do not fully understand their specific molecular functions in vivo [PMID 3157043]. putrescine and spermidine are found in all life forms, and spermine is found mostly in eukaryotes. In plants, the biosynthesis of polyamines proceeds through N-carbamoylputrescine. The enzyme involved in reaction from N-carbamoylputrescine to putrescine has recently been described [PMID 12435743].

Reactions in order:
[putrescine biosynthesis II]
1. L-arginine + H+ => agmatine + CO2 (EC 4.1.1.19; ARGDECARBOX-RXN; location: periplasm (sensu Gram-negative Bacteria), cytosol)
   enzyme: arginine decarboxylase, biosynthetic, encoded by SMIL_00004346, SMIL_00007871, SMIL_00007872, SMIL_00023498
2. H2O + agmatine => ammonium + N-carbamoylputrescine (EC 3.5.3.12; AGMATINE-DEIMINASE-RXN)
   enzyme: agmatine deaminase, encoded by SMIL_00015689
3. 2 H+ + N-carbamoylputrescine + H2O => putrescine + CO2 + ammonium (EC 3.5.1.53; N-CARBAMOYLPUTRESCINE-AMIDASE-RXN)
   enzyme: N-carbamoylputrescine amidohydrolase, encoded by SMIL_00004238
[putrescine biosynthesis III]
4. H2O + L-arginine => urea + L-ornithine (EC 3.5.3.1; ARGINASE-RXN)
   enzyme: arginase, encoded by SMIL_00011389
5. L-ornithine + H+ => putrescine + CO2 (EC 4.1.1.17; ORNDECARBOX-RXN)
   no enzyme is linked to this step in the database
[spermidine biosynthesis I]
6. S-adenosyl-L-methionine + H+ => S-adenosyl 3-(methylsulfanyl)propylamine + CO2 (EC 4.1.1.50; SAMDECARB-RXN)
   enzyme: S-adenosylmethionine decarboxylase, encoded by SMIL_00001518, SMIL_00027512, SMIL_00027513, SMIL_00001775, SMIL_00016988, SMIL_00019059, SMIL_00013672, SMIL_00014152
7. putrescine + S-adenosyl 3-(methylsulfanyl)propylamine => H+ + spermidine + S-methyl-5'-thioadenosine (EC 2.5.1.16; SPERMIDINESYN-RXN)
   enzyme: spermidine synthase, encoded by SMIL_00018394
8. spermidine + S-adenosyl 3-(methylsulfanyl)propylamine => H+ + spermine + S-methyl-5'-thioadenosine (EC 2.5.1.22; SPERMINE-SYNTHASE-RXN)
   enzyme: spermine synthase, encoded by SMIL_00017539

Genes (17): SMIL_00004346, SMIL_00007871, SMIL_00007872, SMIL_00023498, SMIL_00015689, SMIL_00004238, SMIL_00011389, SMIL_00001518, SMIL_00027512, SMIL_00027513, SMIL_00001775, SMIL_00016988, SMIL_00019059, SMIL_00013672, SMIL_00014152, SMIL_00018394, SMIL_00017539
